A KEGG organism pathway
Organism: Capsella rubella (pink shepherd's-purse) (Eukaryotes > Plants > Eudicots > Mustard family)
Projected from a reference pathway through KEGG orthologs, so not all of it need apply to this organism.

[Reaction sequence 1]
Step 1: Tetrahydrofolate <=> 5,10-Methylenetetrahydrofolate. 5,10-Methylenetetrahydrofolate + Glycine + H2O <=> Tetrahydrofolate + L-Serine (R00945, EC 2.1.2.1). Catalysed by glycine hydroxymethyltransferase: 17877753, 17878529, 17878531, 17880870, 17882962, 17896928, 17898642.
Step 2: 5,10-Methylenetetrahydrofolate <=> 5,10-Methenyltetrahydrofolate. 5,10-Methylenetetrahydrofolate + NADP+ <=> 5,10-Methenyltetrahydrofolate + NADPH (R01220, EC 1.5.1.5). Catalysed by methylenetetrahydrofolate dehydrogenase (NADP+) / methenyltetrahydrofolate cyclohydrolase: 17881388, 17881964, 17883257, 17890312, 17890835.
Step 3: 5,10-Methenyltetrahydrofolate <=> 10-Formyltetrahydrofolate. 5,10-Methenyltetrahydrofolate + H2O <=> 10-Formyltetrahydrofolate + H+ (R01655, EC 3.5.4.9). Catalysed by methylenetetrahydrofolate dehydrogenase (NADP+) / methenyltetrahydrofolate cyclohydrolase: 17881388, 17881964, 17883257, 17890312, 17890835.
Step 4: 10-Formyltetrahydrofolate <=> Tetrahydrofolate. Tetrahydrofolate + Formate + ATP <=> ADP + Orthophosphate + 10-Formyltetrahydrofolate (R00943, EC 6.3.4.3). Catalysed by formate--tetrahydrofolate ligase: 17898945.

[Reaction sequence 2]
Step 1: Choline => Betaine aldehyde. Choline + Oxygen + 2 Reduced ferredoxin + 2 H+ <=> Betaine aldehyde + 2 H2O + 2 Oxidized ferredoxin (R07409, EC 1.14.15.7). Catalysed by choline monooxygenase: 17879326.
Step 2: Betaine aldehyde => Betaine. Betaine aldehyde + NAD+ + H2O <=> Betaine + NADH + 2 H+ (R02565, EC 1.2.1.8). Catalysed by betaine-aldehyde dehydrogenase: 17886657, 17894604; aldehyde dehydrogenase family 7 member A1: 17897673. Alternatively: Betaine aldehyde + NADP+ + H2O <=> Betaine + NADPH + 2 H+ (R02566, EC 1.2.1.8). Catalysed by betaine-aldehyde dehydrogenase: 17886657, 17894604; aldehyde dehydrogenase family 7 member A1: 17897673.

[Reaction sequence 3 (genes listed for only part of it)]
Step 1: L-Methionine => S-Adenosyl-L-methionine. Orthophosphate + Diphosphate + S-Adenosyl-L-methionine <=> ATP + L-Methionine + H2O (R00177, EC 2.5.1.6). Catalysed by S-adenosylmethionine synthetase: 17882663, 17887834, 17888810, 17893672, 17900607.
Step 2: S-Adenosyl-L-methionine => S-Adenosyl-L-homocysteine. S-Adenosyl-L-methionine + DNA cytosine <=> S-Adenosyl-L-homocysteine + 5-Methylcytosine in DNA (R04858, EC 2.1.1.37). Catalysed by DNA (cytosine-5)-methyltransferase 1: 17876824, 17878513, 17879109, 17889084, 17895872, 17896356; DNA (cytosine-5)-methyltransferase 3: 17884584.
Step 3: S-Adenosyl-L-homocysteine => L-Homocysteine. S-Adenosyl-L-homocysteine + H2O <=> Adenosine + L-Homocysteine (R00192, EC 3.13.2.1). Catalysed by adenosylhomocysteinase: 17878178, 17890632.
Step 4: L-Serine + L-Homocysteine => L-Cystathionine. Reaction R01290. No gene is listed for this step.

[Further reactions]
* Tetrahydrofolate <=> 5,10-Methylenetetrahydrofolate. [Protein]-S8-aminomethyldihydrolipoyllysine + Tetrahydrofolate <=> Dihydrolipoylprotein + 5,10-Methylenetetrahydrofolate + Ammonia (R04125, EC 2.1.2.10). Catalysed by glycine cleavage system T protein (aminomethyltransferase): 17898209.
* 5,10-Methylenetetrahydrofolate <=> Dihydrofolate. dUMP + 5,10-Methylenetetrahydrofolate <=> Dihydrofolate + dTMP (R02101, EC 2.1.1.45). Catalysed by dihydrofolate reductase / thymidylate synthase: 17877840, 17887860, 17891157.
* Dihydrofolate <=> Tetrahydrofolate. Tetrahydrofolate + NAD+ <=> Dihydrofolate + NADH + H+ (R00936, EC 1.5.1.3). Catalysed by dihydrofolate reductase / thymidylate synthase: 17877840, 17887860, 17891157.
* Dihydrofolate <=> Tetrahydrofolate. Tetrahydrofolate + NADP+ <=> Dihydrofolate + NADPH + H+ (R00939, EC 1.5.1.3). Catalysed by dihydrofolate reductase / thymidylate synthase: 17877840, 17887860, 17891157.
* 5,10-Methylenetetrahydrofolate => 5-Methyltetrahydrofolate. 5-Methyltetrahydrofolate + NAD+ <=> 5,10-Methylenetetrahydrofolate + NADH + H+ (R07168, EC 1.5.1.54). Catalysed by methylenetetrahydrofolate reductase (NADH): 17885173, 17887856.
* 5,10-Methenyltetrahydrofolate => Folinic acid. Folinic acid <=> 5,10-Methenyltetrahydrofolate + H2O (R02300, EC 2.1.2.10). Catalysed by glycine cleavage system T protein (aminomethyltransferase): 17898209.
* Folinic acid => 5,10-Methenyltetrahydrofolate. ATP + Folinic acid + H+ <=> ADP + Orthophosphate + 5,10-Methenyltetrahydrofolate (R02301, EC 6.3.3.2). Catalysed by 5-formyltetrahydrofolate cyclo-ligase: 17881858, 17894402.
* 5,10-Methenyltetrahydrofolate => Tetrahydrofolate. 5'-Phosphoribosylglycinamide + 5,10-Methenyltetrahydrofolate + H2O <=> 5'-Phosphoribosyl-N-formylglycinamide + Tetrahydrofolate (R04326, EC 2.1.2.2). Catalysed by phosphoribosylglycinamide formyltransferase: 17899916.
* 10-Formyltetrahydrofolate => Tetrahydrofolate. 10-Formyltetrahydrofolate + H2O <=> Formate + Tetrahydrofolate (R00944, EC 3.5.1.10). Catalysed by formyltetrahydrofolate deformylase: 17877367, 17880112.
* 10-Formyltetrahydrofolate <=> Tetrahydrofolate. 10-Formyltetrahydrofolate + 5'-Phosphoribosylglycinamide <=> Tetrahydrofolate + 5'-Phosphoribosyl-N-formylglycinamide (R04325, EC 2.1.2.2). Catalysed by phosphoribosylglycinamide formyltransferase: 17899916.
* 10-Formyltetrahydrofolate <=> Tetrahydrofolate. 10-Formyltetrahydrofolate + 1-(5'-Phosphoribosyl)-5-amino-4-imidazolecarboxamide <=> Tetrahydrofolate + 1-(5'-Phosphoribosyl)-5-formamido-4-imidazolecarboxamide (R04560, EC 2.1.2.3). Catalysed by phosphoribosylaminoimidazolecarboxamide formyltransferase / IMP cyclohydrolase: 17888746.
* L-Homocysteine => L-Methionine. S-Methyl-L-methionine + L-Homocysteine <=> 2 L-Methionine (R11063, EC 2.1.1.10). Catalysed by homocysteine S-methyltransferase: 17886001, 17887238, 17892352.
* Folate => Tetrahydrofolate. Tetrahydrofolate + 2 NAD+ <=> Folate + 2 NADH + 2 H+ (R00937, EC 1.5.1.3). Catalysed by dihydrofolate reductase / thymidylate synthase: 17877840, 17887860, 17891157.
* Folate => Tetrahydrofolate. Tetrahydrofolate + 2 NADP+ <=> Folate + 2 NADPH + 2 H+ (R00940, EC 1.5.1.3). Catalysed by dihydrofolate reductase / thymidylate synthase: 17877840, 17887860, 17891157.
* Folate <=> Dihydrofolate. Dihydrofolate + NAD+ <=> Folate + NADH + H+ (R02235, EC 1.5.1.3). Catalysed by dihydrofolate reductase / thymidylate synthase: 17877840, 17887860, 17891157.
* Folate <=> Dihydrofolate. Dihydrofolate + NADP+ <=> Folate + NADPH + H+ (R02236, EC 1.5.1.3). Catalysed by dihydrofolate reductase / thymidylate synthase: 17877840, 17887860, 17891157.

[Other genes on the map]
* 17877678: glycine dehydrogenase (decarboxylating) 1, mitochondrial [K00281; EC 1.4.4.2]
* 17887963: glycine dehydrogenase (decarboxylating) 2, mitochondrial [K00281; EC 1.4.4.2]
* 17880512: dihydrolipoyl dehydrogenase 2, chloroplastic [K00382; EC 1.8.1.4]
* 17890612: dihydrolipoyl dehydrogenase 1, chloroplastic isoform X1 [K00382; EC 1.8.1.4]
* 17893862: dihydrolipoyl dehydrogenase 2, mitochondrial [K00382; EC 1.8.1.4]
* 17899685: dihydrolipoyl dehydrogenase 1, mitochondrial [K00382; EC 1.8.1.4]
* 17883152: glycine cleavage system H protein 2, mitochondrial [K02437]
* 17888794: glycine cleavage system H protein 1, mitochondrial [K02437]
* 17889353: glycine cleavage system H protein 2, mitochondrial [K02437]
* 17900410: glycine cleavage system H protein 3, mitochondrial [K02437]

Name of this pathway: One carbon pool by folate - Capsella rubella (pink shepherd's-purse)
KEGG pathway crb00670
Class: Metabolism > Metabolism of cofactors and vitamins

[Modules complete in this genome]
* Tetrahydrofolate biosynthesis, GTP => THF (M00126)
* C1-unit interconversion, prokaryotes (M00140)
* Betaine biosynthesis, choline => betaine (M00555)
* Glycine cleavage system (M00621)
